Selenocysteinyl-tRNA(Sec) biosynthesis in Pediococcus claussenii ATCC BAA-344

Class: Aminoacyl-tRNA biosynthesis. Proteins placed by automatic annotation (unreviewed entries).

Sub-pathway: L-seryl-tRNA(Sec) from L-serine and tRNA(Sec)
Step 1 of 1: serine--tRNA ligase (EC 6.1.1.11). Genes: serS (PECL_1323, G8PE64)
  tRNA(Ser) + L-serine + ATP = L-seryl-tRNA(Ser) + AMP + diphosphate + H(+) [RHEA:12292]
  tRNA(Sec) + L-serine + ATP = L-seryl-tRNA(Sec) + AMP + diphosphate + H(+) [RHEA:42580]
